A KEGG organism pathway
Organism: Brachyistius frenatus (kelp perch) (Eukaryotes > Animals > Fishes > other Teleostei)
Projected from a reference pathway through KEGG orthologs, so not all of it need apply to this organism.

## Interactions and regulation (reference wiring, genes placed by orthology)
  admp group (admp, bmp16, bmp2b, bmp4, bmp6, 138633259 [BMP2]) activates bmpr1ba group (bmpr1ba, bmpr1bb, acvr1l, 138637022 [BMPR1A], 138623138 [ACVR1]).
  bmpr1ba group activates smad1/smad5/smad9 by phosphorylation.
  bmpr1ba group binds 138636858 [BMPR2]/138620806 [ACVR2A] and neo1a.
  The complex of smad4a group (smad4a, smad10a, 138621420 [SMAD4], 138633809 [SMAD4]) + smad1/smad5/smad9 induces expression of 138622919 [HAMP].
  The complex of Fe3+ + tfa activates tfr1b/tfr1a.
  Fe3+ binds tfa.
  rgmd/rgma/rgmb binds bmpr1ba group.
  smad1/smad5/smad9 activates smad4a group.
  grem2a/grem1b/138635036 [GREM] inhibits bmp16 group (admp, bmp16, bmp2b, bmp4, bmp5, bmp6, bmp7b, bmp8a, gdf5, gdf6a, gdf6b, amh, 138633259 [BMP2], 138629562 [BMP7]).
  bmp16 group activates 138636858 [BMPR2].
  nbl1 inhibits bmp16 group.
  chrd inhibits bmp16 group.
  bmp2b group (admp, bmp16, bmp2b, bmp4, 138633259 [BMP2]) activates bmpr1ba group.
  nog2/nog3/138634758 [NOG] inhibits bmp16 group.
  bambia inhibits bmpr1ba group.
  The complex of smad4a group + smad1/smad5/smad9 induces expression of id1 group (id1, id2a, id3, id4).
  mapk1/mapk3 inhibits smad1/smad5/smad9 and smad2 group (smad2, smad3a, smad3b, 138622670 [SMAD2]).
  smad2 group activates smad4a group.
  lemd3 inhibits smad1/smad5/smad9 and smad2 group.
  thbs1b/138632852 [THBS1] inhibits ltbp1.
  ltbp1 inhibits tgfb1a group (tgfb1a, tgfb5, tgfb2, tgfb3, 138619844 [TGFB3]).
  tgfb1a group activates tgfbr2l/138617746 [TGFBR2]/138622925 [TGFBR2].
  tgfbr2l/138617746 [TGFBR2]/138622925 [TGFBR2] activates rhoca group (rhoca, rhoab, 138614245 [RHOA], 138623641 [RHOA], 138636900 [RHOA], 138637255 [RHOA]) and ppp2r1bb group (ppp2r1bb, ppp2cab, 138620116 [PPP2C], 138637088 [PPP2C]).
  ppp2r1bb group activates rps6kb1a/138624724 [RPS6KB]/138632298 [RPS6KB] by dephosphorylation.
  rhoca group activates rock1.
  dcn inhibits tgfb1a group.
  tnfa indirectly activates smad6b/smad7/138625019 [SMAD6].
  smad6b/smad7/138625019 [SMAD6] inhibits smad2 group and smad1/smad5/smad9.
  smad6b/smad7/138625019 [SMAD6] binds smurf2/smurf1/138630794 [SMURF].
  smurf2/smurf1/138630794 [SMURF] inhibits the complex of tgfbr2l/138617746 [TGFBR2]/138622925 [TGFBR2] + tgfbr1b.
  bambia inhibits tgfbr1b.
  tgfbr1b activates smad2 group by phosphorylation.
  zfyve9a/zfyve9b/zfyve16 dissociates from smad2 group.
  The complex of smad4a group + smad2 group activates the complex of tfdp1a + e2f5/e2f4/138617982 [E2F4_5] + rbl1/138616245 [RBL1].
  The complex of tfdp1a + e2f5/e2f4/138617982 [E2F4_5] + rbl1/138616245 [RBL1] represses expression of 138614373 [MYC].
  138614373 [MYC] inhibits cdkn2.
  The complex of skp1 + 138625751 [CUL1] + rbx1 inhibits smad2 group.
  skib/skia binds the complex of ncor1 + skila + 138625117 [HDAC1_2] + sin3aa/138633564 [SIN3A].
  The complex of skib/skia + ncor1 + skila + 138625117 [HDAC1_2] + sin3aa/138633564 [SIN3A] inhibits smad4a group.
  fmodb/fmoda inhibits tgfb1a group.
  emp3b/emp3a binds tgfbr2l/138617746 [TGFBR2]/138622925 [TGFBR2].
  lrrc32/nrros/138619912 [LRRC32] activates tgfb1a group by binding.
  tgif1/138628266 [TGIF2] inhibits smad2 group.
  The complex of sp1 + ep300b group (ep300b, crebbpb, crebbpa, ep300a) induces expression of cdkn2.
  fsta inhibits inhbab/138637037 [INHBA].
  inhbab/138637037 [INHBA] activates acvr2ba/138620806 [ACVR2A]/138617435 [ACVR2B].
  inhbab/138637037 [INHBA] inhibits tgfb1a group and ndr2/spaw/138624421 [NODAL].
  ndr2/spaw/138624421 [NODAL] activates acvr2ba/138620806 [ACVR2A]/138617435 [ACVR2B].
  lft1 inhibits tgfb1a group and ndr2/spaw/138624421 [NODAL].
  bambia inhibits acvr1l group (acvr1l, acvr1ba, 138623138 [ACVR1], 138626419 [ACVR1B]).
  acvr1l group activates smad2 group by phosphorylation.
  acvr1ba/138626419 [ACVR1B]/138623142 [ACVR1C] activates smad2 group by phosphorylation.
  The complex of smad4a group + smad2 group induces expression of pitx2.

## Genes
  skp1 (138632263): (RefSeq) S-phase kinase-associated protein 1 [K03094]
  tnfa (138634054): tumor necrosis factor superfamily, member 2 [K03156]
  138625751: cullin-1 [K03347]
  ppp2r1bb (138616274): serine/threonine-protein phosphatase 2A regulatory subunit A [K03456]
  rbx1 (138622481): (RefSeq) E3 ubiquitin-protein ligase RBX1 [K03868; EC 2.3.2.32]
  mapk1 (138625206): mitogen-activated protein kinase 1/3 [K04371; EC 2.7.11.24]
  mapk3 (138627605): mitogen-activated protein kinase 1/3 [K04371; EC 2.7.11.24]
  138614373: transcriptional regulator Myc-B-like [K04377]
  138620116: serine/threonine-protein phosphatase 2A catalytic subunit alpha isoform-like [K04382; EC 3.1.3.16]
  ppp2cab (138632204): (RefSeq) serine/threonine-protein phosphatase 2A catalytic subunit alpha isoform [K04382; EC 3.1.3.16]
  138637088: serine/threonine-protein phosphatase 2A catalytic subunit beta isoform [K04382; EC 3.1.3.16]
  138617746: TGF-beta receptor type-2 [K04388; EC 2.7.11.30]
  138622925: TGF-beta receptor type-2 [K04388; EC 2.7.11.30]
  tgfbr2l (138628800): TGF-beta receptor type-2 [K04388; EC 2.7.11.30]
  ep300b (138622482): E1A/CREB-binding protein [K04498; EC 2.3.1.48]
  crebbpb (138623338): E1A/CREB-binding protein [K04498; EC 2.3.1.48]
  crebbpa (138630355): E1A/CREB-binding protein [K04498; EC 2.3.1.48]
  ep300a (138634955): E1A/CREB-binding protein [K04498; EC 2.3.1.48]
  138622670: mothers against decapentaplegic homolog 2 [K04500]
  smad2 (138624349): mothers against decapentaplegic homolog 2 [K04500]
  138621420: mothers against decapentaplegic homolog 4 [K04501]
  smad4a (138629861): mothers against decapentaplegic homolog 4 [K04501]
  smad10a (138630643): mothers against decapentaplegic homolog 4 [K04501]
  138633809: mothers against decapentaplegic homolog 4 [K04501]
  138614245: rho-related GTP-binding protein RhoA-D-like [K04513]
  rhoca (138616618): (RefSeq) ras homolog family member Ca [K04513]
  rhoab (138618269): (RefSeq) rho-related GTP-binding protein RhoA-B [K04513]
  138623641: transforming protein RhoA [K04513]
  138636900: rho-related GTP-binding protein RhoA-C-like [K04513]
  138637255: rho-related GTP-binding protein RhoA-C-like [K04513]
  rock1 (138617319): Rho-associated protein kinase 1 [K04514; EC 2.7.11.39]
  ncor1 (138622142): nuclear receptor co-repressor 1 [K04650]
  chrd (138635799): chordin [K04657]
  nog2 (138616918): noggin [K04658]
  nog3 (138632206): noggin [K04658]
  138634758: noggin [K04658]
  dcn (138631054): decorin [K04660]
  fsta (138626306): follistatin [K04661]
  bmp4 (138625906): bone morphogenetic protein 4 [K04662]
  bmp5 (138629972): bone morphogenetic protein 5 [K04663]
  gdf5 (138630040): growth differentiation factor 5 [K04664]
  amh (138618891): anti-mullerian hormone [K04665]
  ndr2 (138616733): nodal [K04666]
  138624421: nodal [K04666]
  spaw (138634552): nodal [K04666]
  inhbab (138633200): inhibin beta A chain [K04667]
  138637037: inhibin beta A chain [K04667]
  lft1 (138623487): left-right determination factor [K04668]
  138620806: activin receptor type-2A [K04670; EC 2.7.11.30]
  138636858: bone morphogenetic protein receptor type-2-like [K04671; EC 2.7.11.30]
  138637022: bone morphogenetic protein receptor type-1A [K04673; EC 2.7.11.30]
  tgfbr1b (138620664): TGF-beta receptor type-1 [K04674; EC 2.7.11.30]
  138623138: activin receptor type-1-like [K04675; EC 2.7.11.30]
  acvr1l (138627967): activin receptor type-1 [K04675; EC 2.7.11.30]
  smad1 (138615566): mothers against decapentaplegic homolog 1 [K04676]
  138625019: mothers against decapentaplegic homolog 6 [K04677]
  smad6b (138626572): mothers against decapentaplegic homolog 6 [K04677]
  smurf2 (138622441): (RefSeq) E3 ubiquitin-protein ligase SMURF2 [K04678; EC 2.3.2.26]
  smurf1 (138622521): (RefSeq) E3 ubiquitin-protein ligase SMURF1 isoform X1 [K04678; EC 2.3.2.26]
  138630794: E3 ubiquitin-protein ligase SMURF2-like [K04678; EC 2.3.2.26]
  zfyve9a (138617462): MAD, mothers against decapentaplegic interacting protein [K04679]
  zfyve9b (138618731): MAD, mothers against decapentaplegic interacting protein [K04679]
  zfyve16 (138622105): MAD, mothers against decapentaplegic interacting protein [K04679]
  id1 (138629644): DNA-binding protein inhibitor ID1 [K04680]
  138616245: retinoblastoma-like protein 1 [K04681]
  rbl1 (138629168): retinoblastoma-like protein 1 [K04681]
  e2f5 (138617385): transcription factor E2F4/5 [K04682]
  138617982: transcription factor E2F4/5 [K04682]
  e2f4 (138624822): transcription factor E2F4/5 [K04682]
  tfdp1a (138626121): transcription factor Dp-1 [K04683]
  sp1 (138616551): transcription factor Sp1 [K04684]
  cdkn2 (138630806): cyclin-dependent kinase inhibitor 2B [K04685]
  pitx2 (138622750): paired-like homeodomain transcription factor 2 [K04686]
  138624724: ribosomal protein S6 kinase beta [K04688; EC 2.7.11.1]
  138632298: ribosomal protein S6 kinase beta [K04688; EC 2.7.11.1]
  rps6kb1a (138636210): ribosomal protein S6 kinase beta [K04688; EC 2.7.11.1]
  138625117: histone deacetylase 2 isoform X1 [K06067; EC 3.5.1.98]
  tfr1b (138619734): transferrin receptor [K06503]
  tfr1a (138632571): transferrin receptor [K06503]
  neo1a (138624988): neogenin [K06766]
  fbn1 (138625039): fibrillin 1 [K06825]
  rgmb (138627238): RGM domain family member B [K06847]
  fmodb (138615461): fibromodulin [K08121]
  fmoda (138630745): fibromodulin [K08121]
  bambia (138620650): BMP and activin membrane-bound inhibitor [K10162]
  sin3aa (138619118): paired amphipathic helix protein Sin3a [K11644]
  138633564: paired amphipathic helix protein Sin3a [K11644]
  tgfb1a (138634215): transforming growth factor beta-1 [K13375]
  tgfb5 (138618595): transforming growth factor beta-2 [K13376]
  tgfb2 (138632006): transforming growth factor beta-2 [K13376]
  138619844: transforming growth factor beta-3 [K13377]
  tgfb3 (138632771): transforming growth factor beta-3 [K13377]
  acvr1ba (138614923): activin receptor type-1B [K13567; EC 2.7.11.30]
  138626419: activin receptor type-1B [K13567; EC 2.7.11.30]
  138623142: activin receptor type-1C [K13568; EC 2.7.11.30]
  bmpr1ba (138621397): bone morphogenetic protein receptor type-1B [K13578; EC 2.7.11.30]
  bmpr1bb (138629842): bone morphogenetic protein receptor type-1B [K13578; EC 2.7.11.30]
  138617435: activin receptor type-2B [K13596; EC 2.7.11.30]
  acvr2ba (138633769): activin receptor type-2B [K13596; EC 2.7.11.30]
  tfa (138617216): transferrin [K14736]
  bmp6 (138631780): bone morphogenetic protein 6 [K16620]
  138629562: bone morphogenetic protein 7 [K16621]
  bmp7b (138635680): bone morphogenetic protein 7 [K16621]
  bmp8a (138631638): bone morphogenetic protein 8 [K16622]
  smad5 (138628860): mothers against decapentaplegic homolog 5 [K16790]
  smad9 (138634006): mothers against decapentaplegic homolog 9 [K16791]
  thbs1b (138626668): (RefSeq) thrombospondin-1 [K16857]
  138632852: thrombospondin-1-like isoform X1 [K16857]
  id2a (138632541): DNA-binding protein inhibitor ID2 [K17693]
  id3 (138625859): DNA-binding protein inhibitor ID3 [K17694]
  id4 (138635888): DNA-binding protein inhibitor ID4 [K17695]
  skila (138617390): Ski-like protein [K18499]
  tgif1 (138623786): homeobox protein TGIF1 [K19383]
  lemd3 (138631286): inner nuclear membrane protein Man1 [K19410]
  138628266: homeobox protein TGIF2 [K19553]
  nbl1 (138614619): neuroblastoma suppressor of tumorigenicity 1 [K19558]
  ltbp1 (138633385): latent transforming growth factor beta binding protein 1 [K19559]
  smad7 (138628044): mothers against decapentaplegic homolog 7 [K19631]
  gdf6a (138622981): growth differentiation factor 6 [K20012]
  gdf6b (138631653): growth differentiation factor 6 [K20012]
  admp (138617208): bone morphogenetic protein 2 [K21283]
  bmp16 (138625453): bone morphogenetic protein 2 [K21283]
  bmp2b (138630110): bone morphogenetic protein 2 [K21283]
  138633259: bone morphogenetic protein 2 [K21283]
  rgmd (138618864): repulsive guidance molecule A [K23096]
  rgma (138626798): repulsive guidance molecule A [K23096]
  138622919: hepcidin-like [K23106]
  grem2a (138617692): gremlin [K23318]
  grem1b (138632832): gremlin [K23318]
  138635036: gremlin [K23318]
  138616234: thrombospondin type-1 domain-containing protein 4 [K23377]
  adamtsl7 (138620177): thrombospondin type-1 domain-containing protein 4 [K23377]
  smad3a (138625030): mothers against decapentaplegic homolog 3 [K23605]
  smad3b (138626573): mothers against decapentaplegic homolog 3 [K23605]
  emp3b (138615486): epithelial membrane protein 3 [K26257]
  emp3a (138616497): epithelial membrane protein 3 [K26257]
  138619912: transforming growth factor beta activator LRRC32 [K26316]
  lrrc32 (138636115): transforming growth factor beta activator LRRC32 [K26316]
  nrros (138620602): transforming growth factor beta activator LRRC33 [K26317]
  skib (138616485): Ski oncogene [K26503]
  skia (138633731): Ski oncogene [K26503]

Name of this pathway: TGF-beta signaling pathway - Brachyistius frenatus (kelp perch)
KEGG pathway bfre04350
Class: Environmental Information Processing > Signal transduction
